Glycine and Serine Metabolism in Mycobacterium lentiflavum CSUR P1491
Subsystem of EMBL GEMs Mycobacterium lentiflavum CSUR P1491, a genome-scale metabolic model of Mycobacterium lentiflavum CSUR P1491. It holds 8 reactions and 10 genes.
The model file names no subsystems; reactions are grouped by the subsystem or pathway that their identifiers have in BiGG, VMH, KEGG or MetaCyc, so a group may be only a fragment of its pathway.

- NADP+ + D-Serine <-> 2-Aminomalonate semialdehyde + H+ + NADPH in the cytosol. D-serine dehydrogenase, encoded by WP_090599772.1.
- NADP+ + L-Serine <-> 2-Aminomalonate semialdehyde + H+ + NADPH in the cytosol. L-serine dehydrogenase (EC 1.1.1.276), encoded by WP_090599772.1.
- 3-Phospho-D-glycerate + NAD+ -> 3-Phosphohydroxypyruvate + H+ + NADH in the cytosol. Phosphoglycerate dehydrogenase (EC 1.1.1.95), encoded by WP_090600349.1 or WP_090600479.1 or WP_090601100.1.
- 3-Phosphohydroxypyruvate + L-Glutamate -> 2-Oxoglutarate + O-Phospho-L-serine in the cytosol. Phosphoserine transaminase (EC 2.6.1.52), encoded by WP_090609589.1.
- H2O + O-Phospho-L-serine -> Phosphate + L-Serine in the cytosol. Phosphoserine phosphatase (L-serine) (EC 3.1.3.3), encoded by WP_090601044.1 or WP_090608424.1.
- L-Serine + 5,6,7,8-Tetrahydrofolate <-> Glycine + H2O + 5,10-Methylenetetrahydrofolate in the cytosol. Glycine hydroxymethyltransferase, reversible (EC 2.1.2.1), encoded by WP_090605741.1.
- Acetyl-CoA + Glycine <-> L-2-Amino-3-oxobutanoate + CoA in the cytosol. Glycine C-acetyltransferase (EC 2.3.1.37), encoded by WP_090601077.1.
- NAD+ + L-Threonine -> L-2-Amino-3-oxobutanoate + H+ + NADH in the cytosol. L-threonine dehydrogenase (EC 1.1.1.103), encoded by WP_090598222.1.

Genes: WP_090599772.1, WP_090605741.1, WP_090601077.1, WP_090600349.1, WP_090600479.1, WP_090601100.1, WP_090609589.1, WP_090601044.1, WP_090608424.1, WP_090598222.1